External stimuli response > pathogen > defense mechanisms > systemic acquired resistance (SAR) > pipecolic acid metabolism
Olea europaea, MapMan bin assignment (PLAZA 5.0)

Identifier: 26.9.3.1.5
Parent bin: External stimuli response > pathogen > defense mechanisms > systemic acquired resistance (SAR)
Child terms with annotated genes: External stimuli response > pathogen > defense mechanisms > systemic acquired resistance (SAR) > pipecolic acid metabolism > pipecolate N-hydroxylase (FMO1) (1); External stimuli response > pathogen > defense mechanisms > systemic acquired resistance (SAR) > pipecolic acid metabolism > pipecolate oxidase (SOX) (2)

External stimuli response > pathogen > defense mechanisms > systemic acquired resistance (SAR) > pipecolic acid metabolism > pipecolate N-hydroxylase (FMO1) (1):
Oeu028118.1

External stimuli response > pathogen > defense mechanisms > systemic acquired resistance (SAR) > pipecolic acid metabolism > pipecolate oxidase (SOX) (2):
- Oeu008773.1
- Oeu018556.1
